# ABC transporters - Methylacidiphilum kamchatkense
KEGG pathway mkc02010
Organism: Methylacidiphilum kamchatkense (Prokaryotes > Bacteria > Verrucomicrobiota > Methylacidiphilum)
Genes are placed on KEGG's reference pathway by orthology. The organism may not use every step.
Class: Environmental Information Processing > Membrane transport

The ATP-binding cassette (ABC) transporters form one of the largest known protein families, and are widespread in bacteria, archaea, and eukaryotes. They couple ATP hydrolysis to active transport of a wide variety of substrates such as ions, sugars, lipids, sterols, peptides, proteins, and drugs. The structure of a prokaryotic ABC transporter usually consists of three components; typically two integral membrane proteins each having six transmembrane segments, two peripheral proteins that bind and hydrolyze ATP, and a periplasmic (or lipoprotein) substrate-binding protein. Many of the genes for the three components form operons as in fact observed in many bacterial and archaeal genomes. On the other hand, in a typical eukaryotic ABC transporter, the membrane spanning protein and the ATP-binding protein are fused, forming a multi-domain protein with the membrane-spanning domain (MSD) and the nucleotide-binding domain (NBD).

[Interactions and regulation (reference wiring, genes placed by orthology)]
* Orthophosphate is linked to the complex of pstB + kam1_1790 [pstA] + kam1_1789 [pstC] + kam1_1499 [pstS]/kam1_1788 [pstS] (relation type not given).
* Spermidine/Putrescine is linked to kam1_419 [potD] (relation type not given).
* Molybdate is linked to the complex of kam1_1010 [modC] + kam1_1009 [modB] + kam1_1008 [modA] (relation type not given).
* Lipoprotein is linked to the complex of kam1_1943 [lolD] + kam1_1942 [lolC_E_F] (relation type not given).
* Lipopolysaccharide is linked to the complex of kam1_944 [lptB] + kam1_709 [lptG] + kam1_2001 [lptF] (relation type not given).
* Oligopeptide is linked to the complex of kam1_603 [oppC] + kam1_604 [oppB] + kam1_1046 [oppA] (relation type not given).
* Phospholipid is linked to the complex of kam1_851 [mlaF] + kam1_850 [mlaE] (relation type not given).
* Zinc cation is linked to the complex of kam1_725 [znuC] + kam1_726 [znuB] + kam1_724 [znuA] (relation type not given).

[Genes]
* kam1_1008: molybdate transport system substrate-binding protein [K02020]
* kam1_1009: molybdate transport system permease protein [K02018]
* kam1_1010: iron(III) transport system ATP-binding protein/molybdate transport system ATP-binding protein [K02017; EC 7.3.2.5]
* kam1_419: spermidine/putrescine-binding protein [K11069]
* kam1_850: phospholipid/cholesterol/gamma-HCH transport system permease protein [K02066]
* kam1_851: phospholipid/cholesterol/gamma-HCH transport system ATP-binding protein [K02065]
* kam1_1499: phosphate ABC transporter substrate-binding protein (PhoT family) [K02040]
* kam1_1788: phosphate ABC transporter substrate-binding protein (PhoT family) [K02040]
* kam1_1789: phosphate ABC transporter membrane protein 1 (PhoT family) [K02037]
* kam1_1790: phosphate ABC transporter membrane protein 2 (PhoT family) [K02038]
* pstB (kam1_1791): phosphate ABC transporter ATP-binding protein (PhoT family) [K02036; EC 7.3.2.1]
* kam1_1046: oligopeptide transport system substrate-binding protein [K15580]
* kam1_604: peptide/nickel transport system permease protein/oligopeptide transport system permease protein [K15581]
* kam1_603: peptide/nickel transport system permease protein/oligopeptide transport system permease protein [K15582]
* kam1_724: substrate-binding protein of zinc uptake complex component A [K09815]
* kam1_726: zinc transport system permease protein [K09816]
* kam1_725: zinc transport system ATP-binding protein [K09817; EC 7.2.2.20]
* kam1_1942: lipoprotein-releasing system permease protein [K09808]
* kam1_1943: putative ABC transport system ATP-binding protein/lipoprotein-releasing system ATP-binding protein [K09810; EC 7.6.2.-]
* kam1_2001: lipopolysaccharide export system permease protein [K07091]
* kam1_709: lipopolysaccharide export system permease protein [K11720]
* kam1_944: lipopolysaccharide export system ATP-binding protein [K06861; EC 7.5.2.5]
* kam1_1485: ABC-type multidrug transport system fused ATPase/permease subunit [K11085; EC 7.5.2.6]
